One subsystem of KBase model GCF_000328665.1, a genome-scale metabolic model of Methanomethylovorans hollandica DSM 15978: 10 reactions and 4 genes.
The model file names no subsystems; reactions are grouped by the subsystem or pathway that their identifiers have in BiGG, VMH, KEGG or MetaCyc, so a group may be only a fragment of its pathway.

- 2 NADPH + 2 H+ + HMG-CoA => 2 NADP + CoA + Mevalonic acid in the cytosol. (R)-Mevalonate:NADP+ oxidoreductase (CoA acylating) (EC 1.1.1.34), no gene assigned.
- ATP + Mevalonic acid <=> ADP + H+ + 5-phosphomevalonate in the cytosol. ATP:(R)-mevalonate 5-phosphotransferase (EC 2.7.1.36), encoded by METHO_RS07795.
- ATP + H+ + 5-phosphomevalonate => ADP + 5-diphosphomevalonate in the cytosol. ATP:(R)-5-phosphomevalonate phosphotransferase (EC 2.7.4.2), no gene assigned.
- ATP + 5-diphosphomevalonate => ADP + Phosphate + CO2 + Isopentenyldiphosphate in the cytosol. ATP:(R)-5-diphosphomevalonate carboxy-lyase (adding ATP; isopentenyl-diphosphate-forming) (EC 4.1.1.33), no gene assigned.
- Isopentenyldiphosphate + Farnesyldiphosphate => PPi + H+ + Geranylgeranyl diphosphate in the cytosol. trans,trans-Farnesyl-diphosphate:isopentenyl-diphosphate farnesyltranstransferase (EC 2.5.1.29), encoded by METHO_RS07775.
- Isopentenyldiphosphate <=> DMAPP in the cytosol. Isopentenyl-diphosphate delta3-delta2-isomerase (EC 5.3.3.2), encoded by fni.
- Isopentenyldiphosphate + DMAPP => PPi + H+ + Geranyldiphosphate in the cytosol. Dimethylallyl-diphosphate:isopentenyl-diphosphate (EC 2.5.1.1), encoded by METHO_RS07775.
- Isopentenyldiphosphate + Geranyldiphosphate => PPi + H+ + Farnesyldiphosphate in the cytosol. Geranyl-diphosphate:isopentenyl-diphosphate geranyltrans-transferase (EC 2.5.1.10), encoded by METHO_RS07775.
- 8 Isopentenyldiphosphate + Farnesyldiphosphate <=> 8 PPi + 8 H+ + Bactoprenyl diphosphate in the cytosol. Undecaprenyl diphosphate synthase (EC 2.5.1.31), encoded by METHO_RS00520.
- 3 Isopentenyldiphosphate + Farnesyldiphosphate => 3 PPi + 3 H+ + all-trans-Hexaprenyl diphosphate in the cytosol. (2E,6E)-farnesyl-diphosphate:isopentenyl-diphosphate farnesyltranstransferase (adding 3 isopentenyl units) (EC 2.5.1.83), no gene assigned.

Subsystem: Terpenoid backbone biosynthesis